Ubiquinone biosynthesis in Pelomicrobium methylotrophicum

Class: Cofactor biosynthesis. Proteins placed by automatic annotation (unreviewed entries).

Member: chorismate lyase (EC 4.1.3.40). Genes: ubiC (FR698_16375, A0A5C7EQY1)
  chorismate = 4-hydroxybenzoate + pyruvate [RHEA:16505]
Member: 4-hydroxybenzoate polyprenyltransferase (EC 2.5.1.39). Genes: ubiA (FR698_16380, A0A5C7EFY9)
  all-trans-octaprenyl diphosphate + 4-hydroxybenzoate = 4-hydroxy-3-(all-trans-octaprenyl)benzoate + diphosphate [RHEA:27782]
Member: 2-methoxy-6-polyprenyl-1,4-benzoquinol methylase (EC 2.1.1.201); demethylmenaquinone methyltransferase (EC 2.1.1.163). Genes: ubiE (FR698_01345, A0A5C7EXD5)
  a 2-methoxy-6-(all-trans-polyprenyl)benzene-1,4-diol + S-adenosyl-L-methionine = a 5-methoxy-2-methyl-3-(all-trans-polyprenyl)benzene-1,4-diol + S-adenosyl-L-homocysteine + H(+) [RHEA:28286]
  a 2-demethylmenaquinol + S-adenosyl-L-methionine = a menaquinol + S-adenosyl-L-homocysteine + H(+) [RHEA:42640]
Member: 4-hydroxy-3-polyprenylbenzoate decarboxylase (EC 4.1.1.98). Genes: ubiD (FR698_16385, A0A5C7EED9)
  a 4-hydroxy-3-(all-trans-polyprenyl)benzoate + H(+) = a 2-(all-trans-polyprenyl)phenol + CO2 [RHEA:41680]
Member: 3-demethylubiquinol 3-O-methyltransferase (EC 2.1.1.64); 2-polyprenyl-6-hydroxyphenol methylase (EC 2.1.1.222). Genes: ubiG (FR698_06170, A0A5C7ELL9)
  a 3-demethylubiquinol + S-adenosyl-L-methionine = a ubiquinol + S-adenosyl-L-homocysteine + H(+) [RHEA:44380]
  a 3-(all-trans-polyprenyl)benzene-1,2-diol + S-adenosyl-L-methionine = a 2-methoxy-6-(all-trans-polyprenyl)phenol + S-adenosyl-L-homocysteine + H(+) [RHEA:31411]
Member: 3-demethoxyubiquinol 3-hydroxylase (EC 1.14.99.60). Genes: coq7 (FR698_15055, A0A5C7ET34)
  a 5-methoxy-2-methyl-3-(all-trans-polyprenyl)benzene-1,4-diol + AH2 + O2 = a 3-demethylubiquinol + A + H2O [RHEA:50908]
Other members. Genes: FR698_12425 (A0A5C7EI15), ubiV (FR698_09215, A0A5C7EI89), ubiT (FR698_09225, A0A5C7EJX0), ubiU (FR698_09210, A0A5C7EK59), ubiB (FR698_01360, A0A5C7EQG9), FR698_14370 (A0A5C7ETF4), ubiJ (FR698_01355, A0A5C7EZE0), ubiK (FR698_04655, A0A5C7F0F1)
